# Cell cycle organisation > mitosis and meiosis > meiotic recombination > meiotic crossover > FANCM-MHF DNA remodeling complex > DNA translocase component FANCM

Organism: Prasinoderma coloniale
Source: MapMan bin assignment (PLAZA 5.0)

Genes assigned to this bin (1):
- PRCOL_00002915

Identifier: 13.3.5.5.4.1
Parent bin: Cell cycle organisation > mitosis and meiosis > meiotic recombination > meiotic crossover > FANCM-MHF DNA remodeling complex
